Riboflavin/FAD biosynthesis in Clavibacter michiganensis sub sepedonicus ATCC 33113

Genome GCF_000069225.1 (Actinomycetota); 8 of 12 orthologous groups present.

- ribA, GTP cyclohydrolase II (COG0807; EC 3.5.4.25): CMS_RS14195 (WP_012300105.1, 453 aa)
- RibD1, Diaminohydroxyphosphoribosylaminopyrimidine deaminase (COG0117; EC 3.5.4.26): CMS_RS14185 (WP_012300103.1, 355 aa)
- RibD2, 5-amino-6-(5-phosphoribosylamino)uracil reductase (COG1985; EC 1.1.1.193): CMS_RS08205 (WP_012299014.1, 248 aa), CMS_RS14185 (WP_012300103.1, 355 aa)
- RibB, 3,4-dihydroxy-2-butanone 4-phosphate synthase (COG0108; EC 4.1.99.12): CMS_RS14195 (WP_012300105.1, 453 aa)
- RibE, 6,7-dimethyl-8-ribityllumazine synthase (COG0054; EC 2.5.1.78): CMS_RS14200 (WP_012300106.1, 160 aa)
- RibC, Riboflavin synthase (COG0307; EC 2.5.1.9): CMS_RS14190 (WP_041464739.1, 223 aa)
- RibF1, FAD synthase (COG0196; EC 2.7.7.2): CMS_RS09105 (WP_012299179.1, 310 aa)
- RibL, FAD synthase (COG0615; EC 2.7.7.2): CMS_RS00390 (WP_012297564.1, 165 aa)
Not found in this genome: gch3 (COG2429), ArfB (COG1402), RibCA (COG1731), RifK (COG1339)
